Entner-Doudoroff pathway in Amycolatopsis umgeniensis

Class: Carbohydrate metabolism. Proteins placed by automatic annotation (unreviewed entries).

Member: phosphogluconate dehydratase (EC 4.2.1.12). Genes: edd (HDA45_006744, A0A841BBF1)
  6-phospho-D-gluconate = 2-dehydro-3-deoxy-6-phospho-D-gluconate + H2O [RHEA:17277]
